phosphatidylcholine biosynthesis IV

Organism: Camellia sinensis
Source: TeaCyc enzyme list, placed on PMN pathways by enzyme name (computationally predicted pathway/genome database)

Reaction steps:
1. S-adenosyl-L-methionine + O-phosphoethanolamine => H+ + S-adenosyl-L-homocysteine + N-methylethanolamine phosphate (EC 2.1.1.103; 2.1.1.103-RXN)
   enzyme: phosphoethanolamine N-methyltransferase, encoded by CSS0041044, CSS0021959, CSS0043170, CSS0000951, CSS0002753, CSS0046851, CSS0014166
2. S-adenosyl-L-methionine + N-methylethanolamine phosphate => H+ + N-dimethylethanolamine phosphate + S-adenosyl-L-homocysteine (EC 2.1.1.103; RXN-5642)
   no enzyme is linked to this step in the database
3. H+ + N-dimethylethanolamine phosphate + CTP => CDP-N-dimethylethanolamine + diphosphate (EC 2.7.7; RXN4FS-3)
   no enzyme is linked to this step in the database
4. CDP-N-dimethylethanolamine + a 1,2-diacyl-sn-glycerol => a phosphatidyl-N-dimethylethanolamine + CMP + H+ (EC 2.7.8; RXN4FS-4)
   no enzyme is linked to this step in the database
5. S-adenosyl-L-methionine + a phosphatidyl-N-dimethylethanolamine => a phosphatidylcholine + S-adenosyl-L-homocysteine + H+ (EC 2.1.1.71; RXN4FS-2)
   no enzyme is linked to this step in the database

Genes (7): CSS0041044, CSS0021959, CSS0043170, CSS0000951, CSS0002753, CSS0046851, CSS0014166

Identifier: PWY4FS-4
Pathway class: Phosphatidylcholine Biosynthesis
Evidence in the reference record: experimental
References: PMID 7998981, 16666464, 16666397

Summary (from the reference record of this pathway):
Phosphatidylcholine is one of the major constituents of membrane phospholipids (see superpathway of phospholipid biosynthesis II (plants)). The phosphatidylcholine biosynthetic pathways vary among different organisms. There are at least four alternative routes have been reported in plants. Two additional routes were reported in animals[PMID 438165] and bacteria[PMID 10858449]. 1) The Kennedy pathway (phosphatidylcholine biosynthesis I) depends on choline kinase and on the availability of choline. 2) The second pathway (phosphatidylcholine biosynthesis II) depends on three consecutive N-methylation steps that are carried out on phospho-bases, phosphoethanolamine, phospho-N-methylethanolamine, and phospho-N-dimethylethanolamine. 3) The third pathway (phosphatidylcholine biosynthesis IV) depends on an initial N-methylation with phospho-base phosphoethanolamine, and followed by two downstream N-methylations on phosphatidyl-bases, phosphatidyl-N-methylethanolamine and phosphatidyl-N-dimethylethanolamine. In plants, phosphatidyl-N-methylethanolamine is believed to be derived from CDP-methylethanolamine, whereas in animals, it is a direct methylation product from phosphatidylethanolamine[PMID 438165]. 4) The forth pathway (depicted here) depends on two N-methylations with phospho-base phosphoethanolamine and phospho-N-methylethanolamine, followed by a downstream N-methylation on phosphatidyl-base phosphatidyl-N-dimethylethanolamine. Radio tracer experiments with crude cell extracts suggested such a pathway in carrot[PMID 16666464] and in olive[PMID 7998981].
